GAPFILLING (hanpo-GEM): Reactions with no subsystem (part 16 of 16)
Organism: Ogataea polymorpha
2194 reactions and 362 genes.

2082. TAG lipase (1-18:2, 2-18:1, 3-18:1), lipid particle (t_1028)
   H2O + triglyceride (1-18:2, 2-18:1, 3-18:1) => H+ + oleate + diglyceride (1-18:2, 2-18:1)  (lipid particle)
   Genes: Hanpo2_16495
   Note: Included by getModelFromHomology

2083. TAG lipase (1-18:3, 2-18:1, 3-18:1), lipid particle (t_1029)
   H2O + triglyceride (1-18:3, 2-18:1, 3-18:1) => H+ + oleate + diglyceride (1-18:3, 2-18:1)  (lipid particle)
   Genes: Hanpo2_16495
   Note: Included by getModelFromHomology

2084. TAG lipase (1-18:2, 2-18:2, 3-18:1), lipid particle (t_1030)
   H2O + triglyceride (1-18:2, 2-18:2, 3-18:1) => H+ + oleate + diglyceride (1-18:2, 2-18:2)  (lipid particle)
   Genes: Hanpo2_16495
   Note: Included by getModelFromHomology

2085. TAG lipase (1-18:3, 2-18:2, 3-18:1), lipid particle (t_1031)
   H2O + triglyceride (1-18:3, 2-18:2, 3-18:1) => H+ + oleate + diglyceride (1-18:3, 2-18:2)  (lipid particle)
   Genes: Hanpo2_16495
   Note: Included by getModelFromHomology

2086. TAG lipase (1-18:3, 2-18:3, 3-18:1), lipid particle (t_1032)
   H2O + triglyceride (1-18:3, 2-18:3, 3-18:1) => H+ + oleate + diglyceride (1-18:3, 2-18:3)  (lipid particle)
   Genes: Hanpo2_16495
   Note: Included by getModelFromHomology

2087. TAG lipase (1-18:2, 2-18:2, 3-18:2), lipid particle (t_1033)
   H2O + triglyceride (1-18:2, 2-18:2, 3-18:2) => H+ + linoleate + diglyceride (1-18:2, 2-18:2)  (lipid particle)
   Genes: Hanpo2_16495
   Note: Included by getModelFromHomology

2088. TAG lipase (1-18:3, 2-18:2, 3-18:2), lipid particle (t_1034)
   H2O + triglyceride (1-18:3, 2-18:2, 3-18:2) => H+ + linoleate + diglyceride (1-18:3, 2-18:2)  (lipid particle)
   Genes: Hanpo2_16495
   Note: Included by getModelFromHomology

2089. TAG lipase (1-18:3, 2-18:3, 3-18:2), lipid particle (t_1035)
   H2O + triglyceride (1-18:3, 2-18:3, 3-18:2) => H+ + linoleate + diglyceride (1-18:3, 2-18:3)  (lipid particle)
   Genes: Hanpo2_16495
   Note: Included by getModelFromHomology

2090. TAG lipase (1-18:3, 2-18:3, 3-18:3), lipid particle (t_1036)
   H2O + triglyceride (1-18:3, 2-18:3, 3-18:3) => H+ + linolenate + diglyceride (1-18:3, 2-18:3)  (lipid particle)
   Genes: Hanpo2_16495
   Note: Included by getModelFromHomology

2091. DAG lipase (1-18:2, 2-18:1), mitochondrion (t_1049)
   H2O + diglyceride (1-18:2, 2-18:1) => H+ + oleate + 1-monoglyceride (18:2)  (mitochondrion)
   Genes: Hanpo2_16495
   Note: Included by getModelFromHomology

2092. DAG lipase (1-18:3, 2-18:1), mitochondrion (t_1050)
   H2O + diglyceride (1-18:3, 2-18:1) => H+ + oleate + 1-monoglyceride (18:3)  (mitochondrion)
   Genes: Hanpo2_16495
   Note: Included by getModelFromHomology

2093. DAG lipase (1-16:0, 2-18:2), mitochondrion (t_1051)
   H2O + diglyceride (1-16:0, 2-18:2) => H+ + 1-monoglyceride (16:0) + linoleate  (mitochondrion)
   Genes: Hanpo2_16495
   Note: Included by getModelFromHomology

2094. DAG lipase (1-18:0, 2-18:2), mitochondrion (t_1052)
   H2O + diglyceride (1-18:0, 2-18:2) => H+ + 1-monoglyceride (18:0) + linoleate  (mitochondrion)
   Genes: Hanpo2_16495
   Note: Included by getModelFromHomology

2095. DAG lipase (1-18:2, 2-18:2), mitochondrion (t_1053)
   H2O + diglyceride (1-18:2, 2-18:2) => H+ + 1-monoglyceride (18:2) + linoleate  (mitochondrion)
   Genes: Hanpo2_16495
   Note: Included by getModelFromHomology

2096. DAG lipase (1-18:3, 2-18:2), mitochondrion (t_1054)
   H2O + diglyceride (1-18:3, 2-18:2) => H+ + 1-monoglyceride (18:3) + linoleate  (mitochondrion)
   Genes: Hanpo2_16495
   Note: Included by getModelFromHomology

2097. DAG lipase (1-16:0, 2-18:3), mitochondrion (t_1055)
   H2O + diglyceride (1-16:0, 2-18:3) => H+ + 1-monoglyceride (16:0) + linolenate  (mitochondrion)
   Genes: Hanpo2_16495
   Note: Included by getModelFromHomology

2098. DAG lipase (1-18:0, 2-18:3), mitochondrion (t_1056)
   H2O + diglyceride (1-18:0, 2-18:3) => H+ + 1-monoglyceride (18:0) + linolenate  (mitochondrion)
   Genes: Hanpo2_16495
   Note: Included by getModelFromHomology

2099. DAG lipase (1-18:3, 2-18:3), mitochondrion (t_1057)
   H2O + diglyceride (1-18:3, 2-18:3) => H+ + 1-monoglyceride (18:3) + linolenate  (mitochondrion)
   Genes: Hanpo2_16495
   Note: Included by getModelFromHomology

2100. 4-aminobenzoate synthase (r_0067), EC 4.1.3.38
   4-amino-4-deoxychorismate => H+ + pyruvate + 4-aminobenzoate  (cytoplasm)
   Genes: YMR289W
   Note: Identified by MENECO to produce biomass components

2101. 4-aminobenzoate transport (r_1605)
   4-aminobenzoate [cytoplasm] <=> 4-aminobenzoate [extracellular]
   Note: Modeling reaction required for intercellular transport, gene unknown

2102. 4-aminobenzoate transport (r_1606)
   4-aminobenzoate [cytoplasm] <=> 4-aminobenzoate [mitochondrion]
   Note: Modeling reaction required for intercellular transport, gene unknown

2103. L-glutamate 5-semialdehyde dehydratase (r_1887)
   L-glutamic 5-semialdehyde <=> 1-pyrroline-5-carboxylate + H+ + H2O  (cytoplasm)
   Note: Identified by MENECO to produce biomass components

2104. pyrimidine phosphatase (r_2030)
   5-amino-6-(5-phosphoribitylamino)uracil + H2O => 5-amino-6-(D-ribitylamino)uracil + phosphate  (cytoplasm)
   Note: Identified by MENECO to produce biomass components

2105. 1-phosphatidyl-1D-myo-inositol (1-16:0, 2-16:1) [cytoplasm] SLIME rxn (r_3963)
   1-phosphatidyl-1D-myo-inositol (1-16:0, 2-16:1) => 0.80903 1-phosphatidyl-1D-myo-inositol backbone + 0.25643 C16:0 chain + 0.25441 C16:1 chain  (cytoplasm)
   Note: Identified by MENECO to produce biomass components

2106. 1-phosphatidyl-1D-myo-inositol (1-16:1, 2-16:1) [cytoplasm] SLIME rxn (r_3964)
   1-phosphatidyl-1D-myo-inositol (1-16:1, 2-16:1) => 0.80701 1-phosphatidyl-1D-myo-inositol backbone + 0.50883 C16:1 chain  (cytoplasm)
   Note: Identified by MENECO to produce biomass components

2107. 1-phosphatidyl-1D-myo-inositol (1-18:0, 2-16:1) [cytoplasm] SLIME rxn (r_3965)
   1-phosphatidyl-1D-myo-inositol (1-18:0, 2-16:1) => 0.83708 1-phosphatidyl-1D-myo-inositol backbone + 0.25441 C16:1 chain + 0.28448 C18:0 chain  (cytoplasm)
   Note: Identified by MENECO to produce biomass components

2108. 1-phosphatidyl-1D-myo-inositol (1-18:1, 2-16:1) [cytoplasm] SLIME rxn (r_3966)
   1-phosphatidyl-1D-myo-inositol (1-18:1, 2-16:1) => 0.83507 1-phosphatidyl-1D-myo-inositol backbone + 0.25441 C16:1 chain + 0.28247 C18:1 chain  (cytoplasm)
   Note: Identified by MENECO to produce biomass components

2109. 1-phosphatidyl-1D-myo-inositol (1-16:0, 2-18:1) [cytoplasm] SLIME rxn (r_3967)
   1-phosphatidyl-1D-myo-inositol (1-16:0, 2-18:1) => 0.83708 1-phosphatidyl-1D-myo-inositol backbone + 0.25643 C16:0 chain + 0.28247 C18:1 chain  (cytoplasm)
   Note: Identified by MENECO to produce biomass components

2110. 1-phosphatidyl-1D-myo-inositol (1-16:1, 2-18:1) [cytoplasm] SLIME rxn (r_3968)
   1-phosphatidyl-1D-myo-inositol (1-16:1, 2-18:1) => 0.83507 1-phosphatidyl-1D-myo-inositol backbone + 0.25441 C16:1 chain + 0.28247 C18:1 chain  (cytoplasm)
   Note: Identified by MENECO to produce biomass components

2111. 1-phosphatidyl-1D-myo-inositol (1-18:0, 2-18:1) [cytoplasm] SLIME rxn (r_3969)
   1-phosphatidyl-1D-myo-inositol (1-18:0, 2-18:1) => 0.86514 1-phosphatidyl-1D-myo-inositol backbone + 0.28448 C18:0 chain + 0.28247 C18:1 chain  (cytoplasm)
   Note: Identified by MENECO to produce biomass components

2112. 1-phosphatidyl-1D-myo-inositol (1-18:1, 2-18:1) [cytoplasm] SLIME rxn (r_3970)
   1-phosphatidyl-1D-myo-inositol (1-18:1, 2-18:1) => 0.86312 1-phosphatidyl-1D-myo-inositol backbone + 0.56493 C18:1 chain  (cytoplasm)
   Note: Identified by MENECO to produce biomass components

2113. ergosteryl palmitoleate [endoplasmic reticulum membrane] SLIME rxn (r_3971)
   ergosteryl palmitoleate [endoplasmic reticulum membrane] => 0.63305 ergosterol ester backbone [endoplasmic reticulum membrane] + 0.25441 C16:1 chain [cytoplasm]
   Note: Identified by MENECO to produce biomass components

2114. ergosterol ester transport, ER membrane-cytoplasm (r_3973)
   ergosterol ester backbone [endoplasmic reticulum membrane] <=> ergosterol ester backbone [cytoplasm]
   Note: Modeling reaction required for intercellular transport, gene unknown

2115. ergosteryl oleate [endoplasmic reticulum membrane] SLIME rxn (r_3972)
   ergosteryl oleate [endoplasmic reticulum membrane] => 0.66111 ergosterol ester backbone [endoplasmic reticulum membrane] + 0.28247 C18:1 chain [cytoplasm]
   Note: Identified by MENECO to produce biomass components

2116. phosphatidyl-L-serine (1-16:0, 2-16:1) [endoplasmic reticulum membrane] SLIME rxn (r_3979)
   phosphatidyl-L-serine (1-16:0, 2-16:1) [endoplasmic reticulum membrane] => 0.73396 phosphatidyl-L-serine backbone [endoplasmic reticulum membrane] + 0.25643 C16:0 chain [cytoplasm] + 0.25441 C16:1 chain [cytoplasm]
   Note: Identified by MENECO to produce biomass components

2117. phosphatidyl-L-serine transport, ER membrane-cytoplasm (r_3987)
   phosphatidyl-L-serine backbone [endoplasmic reticulum membrane] <=> phosphatidyl-L-serine backbone [cytoplasm]
   Note: Modeling reaction required for intercellular transport, gene unknown

2118. phosphatidyl-L-serine (1-16:1, 2-16:1) [endoplasmic reticulum membrane] SLIME rxn (r_3980)
   phosphatidyl-L-serine (1-16:1, 2-16:1) [endoplasmic reticulum membrane] => 0.73195 phosphatidyl-L-serine backbone [endoplasmic reticulum membrane] + 0.50883 C16:1 chain [cytoplasm]
   Note: Identified by MENECO to produce biomass components

2119. phosphatidyl-L-serine (1-18:0, 2-16:1) [endoplasmic reticulum membrane] SLIME rxn (r_3981)
   phosphatidyl-L-serine (1-18:0, 2-16:1) [endoplasmic reticulum membrane] => 0.76202 phosphatidyl-L-serine backbone [endoplasmic reticulum membrane] + 0.25441 C16:1 chain [cytoplasm] + 0.28448 C18:0 chain [cytoplasm]
   Note: Identified by MENECO to produce biomass components

2120. phosphatidyl-L-serine (1-18:1, 2-16:1) [endoplasmic reticulum membrane] SLIME rxn (r_3982)
   phosphatidyl-L-serine (1-18:1, 2-16:1) [endoplasmic reticulum membrane] => 0.76 phosphatidyl-L-serine backbone [endoplasmic reticulum membrane] + 0.25441 C16:1 chain [cytoplasm] + 0.28247 C18:1 chain [cytoplasm]
   Note: Identified by MENECO to produce biomass components

2121. phosphatidyl-L-serine (1-16:0, 2-18:1) [endoplasmic reticulum membrane] SLIME rxn (r_3983)
   phosphatidyl-L-serine (1-16:0, 2-18:1) [endoplasmic reticulum membrane] => 0.76202 phosphatidyl-L-serine backbone [endoplasmic reticulum membrane] + 0.25643 C16:0 chain [cytoplasm] + 0.28247 C18:1 chain [cytoplasm]
   Note: Identified by MENECO to produce biomass components

2122. phosphatidyl-L-serine (1-16:1, 2-18:1) [endoplasmic reticulum membrane] SLIME rxn (r_3984)
   phosphatidyl-L-serine (1-16:1, 2-18:1) [endoplasmic reticulum membrane] => 0.76 phosphatidyl-L-serine backbone [endoplasmic reticulum membrane] + 0.25441 C16:1 chain [cytoplasm] + 0.28247 C18:1 chain [cytoplasm]
   Note: Identified by MENECO to produce biomass components

2123. phosphatidyl-L-serine (1-18:0, 2-18:1) [endoplasmic reticulum membrane] SLIME rxn (r_3985)
   phosphatidyl-L-serine (1-18:0, 2-18:1) [endoplasmic reticulum membrane] => 0.79007 phosphatidyl-L-serine backbone [endoplasmic reticulum membrane] + 0.28448 C18:0 chain [cytoplasm] + 0.28247 C18:1 chain [cytoplasm]
   Note: Identified by MENECO to produce biomass components

2124. phosphatidyl-L-serine (1-18:1, 2-18:1) [endoplasmic reticulum membrane] SLIME rxn (r_3986)
   phosphatidyl-L-serine (1-18:1, 2-18:1) [endoplasmic reticulum membrane] => 0.78806 phosphatidyl-L-serine backbone [endoplasmic reticulum membrane] + 0.56493 C18:1 chain [cytoplasm]
   Note: Identified by MENECO to produce biomass components

2125. phosphatidylcholine (1-16:0, 2-16:1) [endoplasmic reticulum membrane] SLIME rxn (r_3988)
   phosphatidylcholine (1-16:0, 2-16:1) [endoplasmic reticulum membrane] => 0.73204 phosphatidylcholine backbone [endoplasmic reticulum membrane] + 0.25643 C16:0 chain [cytoplasm] + 0.25441 C16:1 chain [cytoplasm]
   Note: Identified by MENECO to produce biomass components

2126. phosphatidylcholine transport, ER membrane-cytoplasm (r_3996)
   phosphatidylcholine backbone [endoplasmic reticulum membrane] <=> phosphatidylcholine backbone [cytoplasm]
   Note: Modeling reaction required for intercellular transport, gene unknown

2127. phosphatidylcholine (1-16:1, 2-16:1) [endoplasmic reticulum membrane] SLIME rxn (r_3989)
   phosphatidylcholine (1-16:1, 2-16:1) [endoplasmic reticulum membrane] => 0.73002 phosphatidylcholine backbone [endoplasmic reticulum membrane] + 0.50883 C16:1 chain [cytoplasm]
   Note: Identified by MENECO to produce biomass components

2128. phosphatidylcholine (1-18:0, 2-16:1) [endoplasmic reticulum membrane] SLIME rxn (r_3990)
   phosphatidylcholine (1-18:0, 2-16:1) [endoplasmic reticulum membrane] => 0.74409 phosphatidylcholine backbone [endoplasmic reticulum membrane] + 0.25441 C16:1 chain [cytoplasm] + 0.28448 C18:0 chain [cytoplasm]
   Note: Identified by MENECO to produce biomass components

2129. phosphatidylcholine (1-18:1, 2-16:1) [endoplasmic reticulum membrane] SLIME rxn (r_3991)
   phosphatidylcholine (1-18:1, 2-16:1) [endoplasmic reticulum membrane] => 0.74207 phosphatidylcholine backbone [endoplasmic reticulum membrane] + 0.25441 C16:1 chain [cytoplasm] + 0.28247 C18:1 chain [cytoplasm]
   Note: Identified by MENECO to produce biomass components

2130. phosphatidylcholine (1-16:0, 2-18:1) [endoplasmic reticulum membrane] SLIME rxn (r_3992)
   phosphatidylcholine (1-16:0, 2-18:1) [endoplasmic reticulum membrane] => 0.76009 phosphatidylcholine backbone [endoplasmic reticulum membrane] + 0.25643 C16:0 chain [cytoplasm] + 0.28247 C18:1 chain [cytoplasm]
   Note: Identified by MENECO to produce biomass components

2131. phosphatidylcholine (1-16:1, 2-18:1) [endoplasmic reticulum membrane] SLIME rxn (r_3993)
   phosphatidylcholine (1-16:1, 2-18:1) [endoplasmic reticulum membrane] => 0.75807 phosphatidylcholine backbone [endoplasmic reticulum membrane] + 0.25441 C16:1 chain [cytoplasm] + 0.28247 C18:1 chain [cytoplasm]
   Note: Identified by MENECO to produce biomass components

2132. phosphatidylcholine (1-18:0, 2-18:1) [endoplasmic reticulum membrane] SLIME rxn (r_3994)
   phosphatidylcholine (1-18:0, 2-18:1) [endoplasmic reticulum membrane] => 0.77214 phosphatidylcholine backbone [endoplasmic reticulum membrane] + 0.28448 C18:0 chain [cytoplasm] + 0.28247 C18:1 chain [cytoplasm]
   Note: Identified by MENECO to produce biomass components

2133. phosphatidylcholine (1-18:1, 2-18:1) [endoplasmic reticulum membrane] SLIME rxn (r_3995)
   phosphatidylcholine (1-18:1, 2-18:1) [endoplasmic reticulum membrane] => 0.77013 phosphatidylcholine backbone [endoplasmic reticulum membrane] + 0.56493 C18:1 chain [cytoplasm]
   Note: Identified by MENECO to produce biomass components

2134. triglyceride (1-16:0, 2-16:1, 3-16:0) [endoplasmic reticulum membrane] SLIME rxn (r_4006)
   triglyceride (1-16:0, 2-16:1, 3-16:0) [endoplasmic reticulum membrane] => 0.80532 triglyceride backbone [endoplasmic reticulum membrane] + 0.51286 C16:0 chain [cytoplasm] + 0.25441 C16:1 chain [cytoplasm]
   Note: Identified by MENECO to produce biomass components

2135. triglyceride transport, ER membrane-cytoplasm (r_4038)
   triglyceride backbone [endoplasmic reticulum membrane] <=> triglyceride backbone [cytoplasm]
   Note: Modeling reaction required for intercellular transport, gene unknown

2136. triglyceride (1-16:0, 2-18:1, 3-16:0) [endoplasmic reticulum membrane] SLIME rxn (r_4007)
   triglyceride (1-16:0, 2-18:1, 3-16:0) [endoplasmic reticulum membrane] => 0.83337 triglyceride backbone [endoplasmic reticulum membrane] + 0.51286 C16:0 chain [cytoplasm] + 0.28247 C18:1 chain [cytoplasm]
   Note: Identified by MENECO to produce biomass components

2137. triglyceride (1-16:1, 2-16:1, 3-16:0) [endoplasmic reticulum membrane] SLIME rxn (r_4008)
   triglyceride (1-16:1, 2-16:1, 3-16:0) [endoplasmic reticulum membrane] => 0.8033 triglyceride backbone [endoplasmic reticulum membrane] + 0.25643 C16:0 chain [cytoplasm] + 0.50883 C16:1 chain [cytoplasm]
   Note: Identified by MENECO to produce biomass components

2138. triglyceride (1-16:1, 2-18:1, 3-16:0) [endoplasmic reticulum membrane] SLIME rxn (r_4009)
   triglyceride (1-16:1, 2-18:1, 3-16:0) [endoplasmic reticulum membrane] => 0.83136 triglyceride backbone [endoplasmic reticulum membrane] + 0.25643 C16:0 chain [cytoplasm] + 0.25441 C16:1 chain [cytoplasm] + 0.28247 C18:1 chain [cytoplasm]
   Note: Identified by MENECO to produce biomass components

2139. triglyceride (1-18:0, 2-16:1, 3-16:0) [endoplasmic reticulum membrane] SLIME rxn (r_4010)
   triglyceride (1-18:0, 2-16:1, 3-16:0) [endoplasmic reticulum membrane] => 0.83337 triglyceride backbone [endoplasmic reticulum membrane] + 0.25643 C16:0 chain [cytoplasm] + 0.25441 C16:1 chain [cytoplasm] + 0.28448 C18:0 chain [cytoplasm]
   Note: Identified by MENECO to produce biomass components

2140. triglyceride (1-18:0, 2-18:1, 3-16:0) [endoplasmic reticulum membrane] SLIME rxn (r_4011)
   triglyceride (1-18:0, 2-18:1, 3-16:0) [endoplasmic reticulum membrane] => 0.86143 triglyceride backbone [endoplasmic reticulum membrane] + 0.25643 C16:0 chain [cytoplasm] + 0.28448 C18:0 chain [cytoplasm] + 0.28247 C18:1 chain [cytoplasm]
   Note: Identified by MENECO to produce biomass components

2141. triglyceride (1-18:1, 2-16:1, 3-16:0) [endoplasmic reticulum membrane] SLIME rxn (r_4012)
   triglyceride (1-18:1, 2-16:1, 3-16:0) [endoplasmic reticulum membrane] => 0.83136 triglyceride backbone [endoplasmic reticulum membrane] + 0.25643 C16:0 chain [cytoplasm] + 0.25441 C16:1 chain [cytoplasm] + 0.28247 C18:1 chain [cytoplasm]
   Note: Identified by MENECO to produce biomass components

2142. triglyceride (1-18:1, 2-18:1, 3-16:0) [endoplasmic reticulum membrane] SLIME rxn (r_4013)
   triglyceride (1-18:1, 2-18:1, 3-16:0) [endoplasmic reticulum membrane] => 0.85941 triglyceride backbone [endoplasmic reticulum membrane] + 0.25643 C16:0 chain [cytoplasm] + 0.56493 C18:1 chain [cytoplasm]
   Note: Identified by MENECO to produce biomass components

2143. triglyceride (1-16:0, 2-16:1, 3-16:1) [endoplasmic reticulum membrane] SLIME rxn (r_4014)
   triglyceride (1-16:0, 2-16:1, 3-16:1) [endoplasmic reticulum membrane] => 0.8033 triglyceride backbone [endoplasmic reticulum membrane] + 0.25643 C16:0 chain [cytoplasm] + 0.50883 C16:1 chain [cytoplasm]
   Note: Identified by MENECO to produce biomass components

2144. triglyceride (1-16:0, 2-18:1, 3-16:1) [endoplasmic reticulum membrane] SLIME rxn (r_4015)
   triglyceride (1-16:0, 2-18:1, 3-16:1) [endoplasmic reticulum membrane] => 0.83136 triglyceride backbone [endoplasmic reticulum membrane] + 0.25643 C16:0 chain [cytoplasm] + 0.25441 C16:1 chain [cytoplasm] + 0.28247 C18:1 chain [cytoplasm]
   Note: Identified by MENECO to produce biomass components

2145. triglyceride (1-16:1, 2-16:1, 3-16:1) [endoplasmic reticulum membrane] SLIME rxn (r_4016)
   triglyceride (1-16:1, 2-16:1, 3-16:1) [endoplasmic reticulum membrane] => 0.80129 triglyceride backbone [endoplasmic reticulum membrane] + 0.76324 C16:1 chain [cytoplasm]
   Note: Identified by MENECO to produce biomass components

2146. triglyceride (1-16:1, 2-18:1, 3-16:1) [endoplasmic reticulum membrane] SLIME rxn (r_4017)
   triglyceride (1-16:1, 2-18:1, 3-16:1) [endoplasmic reticulum membrane] => 0.82934 triglyceride backbone [endoplasmic reticulum membrane] + 0.50883 C16:1 chain [cytoplasm] + 0.28247 C18:1 chain [cytoplasm]
   Note: Identified by MENECO to produce biomass components

2147. triglyceride (1-18:0, 2-16:1, 3-16:1) [endoplasmic reticulum membrane] SLIME rxn (r_4018)
   triglyceride (1-18:0, 2-16:1, 3-16:1) [endoplasmic reticulum membrane] => 0.83136 triglyceride backbone [endoplasmic reticulum membrane] + 0.50883 C16:1 chain [cytoplasm] + 0.28448 C18:0 chain [cytoplasm]
   Note: Identified by MENECO to produce biomass components

2148. triglyceride (1-18:0, 2-18:1, 3-16:1) [endoplasmic reticulum membrane] SLIME rxn (r_4019)
   triglyceride (1-18:0, 2-18:1, 3-16:1) [endoplasmic reticulum membrane] => 0.85941 triglyceride backbone [endoplasmic reticulum membrane] + 0.25441 C16:1 chain [cytoplasm] + 0.28448 C18:0 chain [cytoplasm] + 0.28247 C18:1 chain [cytoplasm]
   Note: Identified by MENECO to produce biomass components

2149. triglyceride (1-18:1, 2-16:1, 3-16:1) [endoplasmic reticulum membrane] SLIME rxn (r_4020)
   triglyceride (1-18:1, 2-16:1, 3-16:1) [endoplasmic reticulum membrane] => 0.82934 triglyceride backbone [endoplasmic reticulum membrane] + 0.50883 C16:1 chain [cytoplasm] + 0.28247 C18:1 chain [cytoplasm]
   Note: Identified by MENECO to produce biomass components

2150. triglyceride (1-18:1, 2-18:1, 3-16:1) [endoplasmic reticulum membrane] SLIME rxn (r_4021)
   triglyceride (1-18:1, 2-18:1, 3-16:1) [endoplasmic reticulum membrane] => 0.8574 triglyceride backbone [endoplasmic reticulum membrane] + 0.25441 C16:1 chain [cytoplasm] + 0.56493 C18:1 chain [cytoplasm]
   Note: Identified by MENECO to produce biomass components

2151. triglyceride (1-16:0, 2-16:1, 3-18:0) [endoplasmic reticulum membrane] SLIME rxn (r_4022)
   triglyceride (1-16:0, 2-16:1, 3-18:0) [endoplasmic reticulum membrane] => 0.83337 triglyceride backbone [endoplasmic reticulum membrane] + 0.25643 C16:0 chain [cytoplasm] + 0.25441 C16:1 chain [cytoplasm] + 0.28448 C18:0 chain [cytoplasm]
   Note: Identified by MENECO to produce biomass components

2152. triglyceride (1-16:0, 2-18:1, 3-18:0) [endoplasmic reticulum membrane] SLIME rxn (r_4023)
   triglyceride (1-16:0, 2-18:1, 3-18:0) [endoplasmic reticulum membrane] => 0.86143 triglyceride backbone [endoplasmic reticulum membrane] + 0.25643 C16:0 chain [cytoplasm] + 0.28448 C18:0 chain [cytoplasm] + 0.28247 C18:1 chain [cytoplasm]
   Note: Identified by MENECO to produce biomass components

2153. triglyceride (1-16:1, 2-16:1, 3-18:0) [endoplasmic reticulum membrane] SLIME rxn (r_4024)
   triglyceride (1-16:1, 2-16:1, 3-18:0) [endoplasmic reticulum membrane] => 0.83136 triglyceride backbone [endoplasmic reticulum membrane] + 0.50883 C16:1 chain [cytoplasm] + 0.28448 C18:0 chain [cytoplasm]
   Note: Identified by MENECO to produce biomass components

2154. triglyceride (1-16:1, 2-18:1, 3-18:0) [endoplasmic reticulum membrane] SLIME rxn (r_4025)
   triglyceride (1-16:1, 2-18:1, 3-18:0) [endoplasmic reticulum membrane] => 0.85941 triglyceride backbone [endoplasmic reticulum membrane] + 0.25441 C16:1 chain [cytoplasm] + 0.28448 C18:0 chain [cytoplasm] + 0.28247 C18:1 chain [cytoplasm]
   Note: Identified by MENECO to produce biomass components

2155. triglyceride (1-18:0, 2-16:1, 3-18:0) [endoplasmic reticulum membrane] SLIME rxn (r_4026)
   triglyceride (1-18:0, 2-16:1, 3-18:0) [endoplasmic reticulum membrane] => 0.86143 triglyceride backbone [endoplasmic reticulum membrane] + 0.25441 C16:1 chain [cytoplasm] + 0.56897 C18:0 chain [cytoplasm]
   Note: Identified by MENECO to produce biomass components

2156. triglyceride (1-18:0, 2-18:1, 3-18:0) [endoplasmic reticulum membrane] SLIME rxn (r_4027)
   triglyceride (1-18:0, 2-18:1, 3-18:0) [endoplasmic reticulum membrane] => 0.88948 triglyceride backbone [endoplasmic reticulum membrane] + 0.56897 C18:0 chain [cytoplasm] + 0.28247 C18:1 chain [cytoplasm]
   Note: Identified by MENECO to produce biomass components

2157. triglyceride (1-18:1, 2-16:1, 3-18:0) [endoplasmic reticulum membrane] SLIME rxn (r_4028)
   triglyceride (1-18:1, 2-16:1, 3-18:0) [endoplasmic reticulum membrane] => 0.85941 triglyceride backbone [endoplasmic reticulum membrane] + 0.25441 C16:1 chain [cytoplasm] + 0.28448 C18:0 chain [cytoplasm] + 0.28247 C18:1 chain [cytoplasm]
   Note: Identified by MENECO to produce biomass components

2158. triglyceride (1-18:1, 2-18:1, 3-18:0) [endoplasmic reticulum membrane] SLIME rxn (r_4029)
   triglyceride (1-18:1, 2-18:1, 3-18:0) [endoplasmic reticulum membrane] => 0.88747 triglyceride backbone [endoplasmic reticulum membrane] + 0.28448 C18:0 chain [cytoplasm] + 0.56493 C18:1 chain [cytoplasm]
   Note: Identified by MENECO to produce biomass components

2159. triglyceride (1-16:0, 2-16:1, 3-18:1) [endoplasmic reticulum membrane] SLIME rxn (r_4030)
   triglyceride (1-16:0, 2-16:1, 3-18:1) [endoplasmic reticulum membrane] => 0.83136 triglyceride backbone [endoplasmic reticulum membrane] + 0.25643 C16:0 chain [cytoplasm] + 0.25441 C16:1 chain [cytoplasm] + 0.28247 C18:1 chain [cytoplasm]
   Note: Identified by MENECO to produce biomass components

2160. triglyceride (1-16:0, 2-18:1, 3-18:1) [endoplasmic reticulum membrane] SLIME rxn (r_4031)
   triglyceride (1-16:0, 2-18:1, 3-18:1) [endoplasmic reticulum membrane] => 0.85941 triglyceride backbone [endoplasmic reticulum membrane] + 0.25643 C16:0 chain [cytoplasm] + 0.56493 C18:1 chain [cytoplasm]
   Note: Identified by MENECO to produce biomass components

2161. triglyceride (1-16:1, 2-16:1, 3-18:1) [endoplasmic reticulum membrane] SLIME rxn (r_4032)
   triglyceride (1-16:1, 2-16:1, 3-18:1) [endoplasmic reticulum membrane] => 0.82934 triglyceride backbone [endoplasmic reticulum membrane] + 0.50883 C16:1 chain [cytoplasm] + 0.28247 C18:1 chain [cytoplasm]
   Note: Identified by MENECO to produce biomass components

2162. triglyceride (1-16:1, 2-18:1, 3-18:1) [endoplasmic reticulum membrane] SLIME rxn (r_4033)
   triglyceride (1-16:1, 2-18:1, 3-18:1) [endoplasmic reticulum membrane] => 0.8574 triglyceride backbone [endoplasmic reticulum membrane] + 0.25441 C16:1 chain [cytoplasm] + 0.56493 C18:1 chain [cytoplasm]
   Note: Identified by MENECO to produce biomass components

2163. triglyceride (1-18:0, 2-16:1, 3-18:1) [endoplasmic reticulum membrane] SLIME rxn (r_4034)
   triglyceride (1-18:0, 2-16:1, 3-18:1) [endoplasmic reticulum membrane] => 0.85941 triglyceride backbone [endoplasmic reticulum membrane] + 0.25441 C16:1 chain [cytoplasm] + 0.28448 C18:0 chain [cytoplasm] + 0.28247 C18:1 chain [cytoplasm]
   Note: Identified by MENECO to produce biomass components

2164. triglyceride (1-18:0, 2-18:1, 3-18:1) [endoplasmic reticulum membrane] SLIME rxn (r_4035)
   triglyceride (1-18:0, 2-18:1, 3-18:1) [endoplasmic reticulum membrane] => 0.88747 triglyceride backbone [endoplasmic reticulum membrane] + 0.28448 C18:0 chain [cytoplasm] + 0.56493 C18:1 chain [cytoplasm]
   Note: Identified by MENECO to produce biomass components

2165. triglyceride (1-18:1, 2-16:1, 3-18:1) [endoplasmic reticulum membrane] SLIME rxn (r_4036)
   triglyceride (1-18:1, 2-16:1, 3-18:1) [endoplasmic reticulum membrane] => 0.8574 triglyceride backbone [endoplasmic reticulum membrane] + 0.25441 C16:1 chain [cytoplasm] + 0.56493 C18:1 chain [cytoplasm]
   Note: Identified by MENECO to produce biomass components

2166. triglyceride (1-18:1, 2-18:1, 3-18:1) [endoplasmic reticulum membrane] SLIME rxn (r_4037)
   triglyceride (1-18:1, 2-18:1, 3-18:1) [endoplasmic reticulum membrane] => 0.88545 triglyceride backbone [endoplasmic reticulum membrane] + 0.8474 C18:1 chain [cytoplasm]
   Note: Identified by MENECO to produce biomass components

2167. non-growth associated maintenance reaction (r_4046)
   ATP + H2O => ADP + H+ + phosphate  (cytoplasm)

2168. deoxyhypusine synthase, cytosolic/mitochondrial (r_0331), EC 2.5.1.46
   H2O [cytoplasm] + spermidine [cytoplasm] + ubiquinone-6 [mitochondrion] => 4-aminobutanal [cytoplasm] + trimethylenediamine [cytoplasm] + ubiquinol-6 [mitochondrion]
   Genes: Hanpo2_15208
   Note: Included by getModelFromHomology

2169. 4-aminobutanal:NAD+ 1-oxidoreductase; 4-aminobutyraldehyde:NAD+ oxidoreductase (r_4293), EC 1.2.1.3
   4-aminobutanal + H2O + NAD => gamma-aminobutyrate + 2 H+ + NADH  (cytoplasm)
   Genes: Hanpo2_98060
   Note: Included by getModelFromHomology

2170. 4-aminobutanal transport (r_1607)
   4-aminobutanal [cytoplasm] <=> 4-aminobutanal [mitochondrion]
   Note: Modeling reaction required for intercellular transport, gene unknown

2171. putrescine excretion (r_1250)
   putrescine [cytoplasm] => putrescine [extracellular]
   Genes: Hanpo2_43491
   Note: Included by getModelFromHomology Closed in the default model.

2172. putrescine transport (r_1251)
   H+ [cytoplasm] + putrescine [extracellular] <=> H+ [extracellular] + putrescine [cytoplasm]
   Genes: Hanpo2_15745 or Hanpo2_16711 or Hanpo2_16818 or Hanpo2_17539
   Note: Included by getModelFromHomology

2173. putrescine transport (r_1252)
   H+ [vacuole] + putrescine [cytoplasm] <=> H+ [cytoplasm] + putrescine [vacuole]
   Genes: Hanpo2_15745 or Hanpo2_16711 or Hanpo2_16818 or Hanpo2_17539
   Note: Included by getModelFromHomology

2174. spermidine excretion (r_1259)
   spermidine [cytoplasm] => spermidine [extracellular]
   Genes: Hanpo2_43491
   Note: Included by getModelFromHomology Closed in the default model.

2175. spermidine transport (r_1260)
   H+ [cytoplasm] + spermidine [extracellular] <=> H+ [extracellular] + spermidine [cytoplasm]
   Genes: Hanpo2_103795 or Hanpo2_13497 or Hanpo2_15509 or Hanpo2_15745 or Hanpo2_15786 or Hanpo2_15788 or Hanpo2_15856 or Hanpo2_16385 or Hanpo2_16486 or Hanpo2_16672 or Hanpo2_16711 or Hanpo2_16818 or Hanpo2_17159 or Hanpo2_17305 or Hanpo2_17539 or Hanpo2_46928 or Hanpo2_51677 or Hanpo2_52178 or Hanpo2_78322 or Hanpo2_78328 or Hanpo2_81921 or Hanpo2_84080 or Hanpo2_94404 or Hanpo2_97839 or Hanpo2_98828
   Note: Included by getModelFromHomology

2176. spermidine transport (r_1261)
   H+ [vacuole] + spermidine [cytoplasm] <=> H+ [cytoplasm] + spermidine [vacuole]
   Genes: Hanpo2_15745 or Hanpo2_16711 or Hanpo2_16818 or Hanpo2_17539
   Note: Included by getModelFromHomology

2177. PI 3-P 5-kinase (1-18:2, 2-18:1), vacuolar membrane (t_0691)
   ATP + 1-phosphatidyl-1D-myo-inositol 3-phosphate (1-18:2, 2-18:1) => H+ + ADP + 1-phosphatidyl-1D-myo-inositol 3,5-bisphosphate (1-18:2, 2-18:1)  (vacuolar membrane)
   Genes: Hanpo2_14446
   Note: Included by getModelFromHomology

2178. PI 3,5-P2 phosphatase (1-18:2, 2-18:1), vacuolar membrane (t_0966)
   H2O + 1-phosphatidyl-1D-myo-inositol 3,5-bisphosphate (1-18:2, 2-18:1) => phosphate + 1-phosphatidyl-1D-myo-inositol 3-phosphate (1-18:2, 2-18:1)  (vacuolar membrane)
   Genes: (Hanpo2_93121 and Hanpo2_36630) or Hanpo2_51709
   Note: Included by getModelFromHomology

2179. PI 3-P 5-kinase (1-18:3, 2-18:1), vacuolar membrane (t_0692)
   ATP + 1-phosphatidyl-1D-myo-inositol 3-phosphate (1-18:3, 2-18:1) => H+ + ADP + 1-phosphatidyl-1D-myo-inositol 3,5-bisphosphate (1-18:3, 2-18:1)  (vacuolar membrane)
   Genes: Hanpo2_14446
   Note: Included by getModelFromHomology

2180. PI 3,5-P2 phosphatase (1-18:3, 2-18:1), vacuolar membrane (t_0967)
   H2O + 1-phosphatidyl-1D-myo-inositol 3,5-bisphosphate (1-18:3, 2-18:1) => phosphate + 1-phosphatidyl-1D-myo-inositol 3-phosphate (1-18:3, 2-18:1)  (vacuolar membrane)
   Genes: (Hanpo2_93121 and Hanpo2_36630) or Hanpo2_51709
   Note: Included by getModelFromHomology

2181. PI 3-P 5-kinase (1-16:0, 2-18:2), vacuolar membrane (t_0693)
   ATP + 1-phosphatidyl-1D-myo-inositol 3-phosphate (1-16:0, 2-18:2) => H+ + ADP + 1-phosphatidyl-1D-myo-inositol 3,5-bisphosphate (1-16:0, 2-18:2)  (vacuolar membrane)
   Genes: Hanpo2_14446
   Note: Included by getModelFromHomology

2182. PI 3,5-P2 phosphatase (1-16:0, 2-18:2), vacuolar membrane (t_0968)
   H2O + 1-phosphatidyl-1D-myo-inositol 3,5-bisphosphate (1-16:0, 2-18:2) => phosphate + 1-phosphatidyl-1D-myo-inositol 3-phosphate (1-16:0, 2-18:2)  (vacuolar membrane)
   Genes: (Hanpo2_93121 and Hanpo2_36630) or Hanpo2_51709
   Note: Included by getModelFromHomology

2183. PI 3-P 5-kinase (1-18:0, 2-18:2), vacuolar membrane (t_0694)
   ATP + 1-phosphatidyl-1D-myo-inositol 3-phosphate (1-18:0, 2-18:2) => H+ + ADP + 1-phosphatidyl-1D-myo-inositol 3,5-bisphosphate (1-18:0, 2-18:2)  (vacuolar membrane)
   Genes: Hanpo2_14446
   Note: Included by getModelFromHomology

2184. PI 3,5-P2 phosphatase (1-18:0, 2-18:2), vacuolar membrane (t_0969)
   H2O + 1-phosphatidyl-1D-myo-inositol 3,5-bisphosphate (1-18:0, 2-18:2) => phosphate + 1-phosphatidyl-1D-myo-inositol 3-phosphate (1-18:0, 2-18:2)  (vacuolar membrane)
   Genes: (Hanpo2_93121 and Hanpo2_36630) or Hanpo2_51709
   Note: Included by getModelFromHomology

2185. PI 3-P 5-kinase (1-18:2, 2-18:2), vacuolar membrane (t_0695)
   ATP + 1-phosphatidyl-1D-myo-inositol 3-phosphate (1-18:2, 2-18:2) => H+ + ADP + 1-phosphatidyl-1D-myo-inositol 3,5-bisphosphate (1-18:2, 2-18:2)  (vacuolar membrane)
   Genes: Hanpo2_14446
   Note: Included by getModelFromHomology

2186. PI 3,5-P2 phosphatase (1-18:2, 2-18:2), vacuolar membrane (t_0970)
   H2O + 1-phosphatidyl-1D-myo-inositol 3,5-bisphosphate (1-18:2, 2-18:2) => phosphate + 1-phosphatidyl-1D-myo-inositol 3-phosphate (1-18:2, 2-18:2)  (vacuolar membrane)
   Genes: (Hanpo2_93121 and Hanpo2_36630) or Hanpo2_51709
   Note: Included by getModelFromHomology

2187. PI 3-P 5-kinase (1-18:3, 2-18:2), vacuolar membrane (t_0696)
   ATP + 1-phosphatidyl-1D-myo-inositol 3-phosphate (1-18:3, 2-18:2) => H+ + ADP + 1-phosphatidyl-1D-myo-inositol 3,5-bisphosphate (1-18:3, 2-18:2)  (vacuolar membrane)
   Genes: Hanpo2_14446
   Note: Included by getModelFromHomology

2188. PI 3,5-P2 phosphatase (1-18:3, 2-18:2), vacuolar membrane (t_0971)
   H2O + 1-phosphatidyl-1D-myo-inositol 3,5-bisphosphate (1-18:3, 2-18:2) => phosphate + 1-phosphatidyl-1D-myo-inositol 3-phosphate (1-18:3, 2-18:2)  (vacuolar membrane)
   Genes: (Hanpo2_93121 and Hanpo2_36630) or Hanpo2_51709
   Note: Included by getModelFromHomology

2189. PI 3-P 5-kinase (1-16:0, 2-18:3), vacuolar membrane (t_0697)
   ATP + 1-phosphatidyl-1D-myo-inositol 3-phosphate (1-16:0, 2-18:3) => H+ + ADP + 1-phosphatidyl-1D-myo-inositol 3,5-bisphosphate (1-16:0, 2-18:3)  (vacuolar membrane)
   Genes: Hanpo2_14446
   Note: Included by getModelFromHomology

2190. PI 3,5-P2 phosphatase (1-16:0, 2-18:3), vacuolar membrane (t_0972)
   H2O + 1-phosphatidyl-1D-myo-inositol 3,5-bisphosphate (1-16:0, 2-18:3) => phosphate + 1-phosphatidyl-1D-myo-inositol 3-phosphate (1-16:0, 2-18:3)  (vacuolar membrane)
   Genes: (Hanpo2_93121 and Hanpo2_36630) or Hanpo2_51709
   Note: Included by getModelFromHomology

2191. PI 3-P 5-kinase (1-18:0, 2-18:3), vacuolar membrane (t_0698)
   ATP + 1-phosphatidyl-1D-myo-inositol 3-phosphate (1-18:0, 2-18:3) => H+ + ADP + 1-phosphatidyl-1D-myo-inositol 3,5-bisphosphate (1-18:0, 2-18:3)  (vacuolar membrane)
   Genes: Hanpo2_14446
   Note: Included by getModelFromHomology

2192. PI 3,5-P2 phosphatase (1-18:0, 2-18:3), vacuolar membrane (t_0973)
   H2O + 1-phosphatidyl-1D-myo-inositol 3,5-bisphosphate (1-18:0, 2-18:3) => phosphate + 1-phosphatidyl-1D-myo-inositol 3-phosphate (1-18:0, 2-18:3)  (vacuolar membrane)
   Genes: (Hanpo2_93121 and Hanpo2_36630) or Hanpo2_51709
   Note: Included by getModelFromHomology

2193. PI 3-P 5-kinase (1-18:3, 2-18:3), vacuolar membrane (t_0699)
   ATP + 1-phosphatidyl-1D-myo-inositol 3-phosphate (1-18:3, 2-18:3) => H+ + ADP + 1-phosphatidyl-1D-myo-inositol 3,5-bisphosphate (1-18:3, 2-18:3)  (vacuolar membrane)
   Genes: Hanpo2_14446
   Note: Included by getModelFromHomology

2194. PI 3,5-P2 phosphatase (1-18:3, 2-18:3), vacuolar membrane (t_0974)
   H2O + 1-phosphatidyl-1D-myo-inositol 3,5-bisphosphate (1-18:3, 2-18:3) => phosphate + 1-phosphatidyl-1D-myo-inositol 3-phosphate (1-18:3, 2-18:3)  (vacuolar membrane)
   Genes: (Hanpo2_93121 and Hanpo2_36630) or Hanpo2_51709
   Note: Included by getModelFromHomology